# AA61G00432 targets

Organism: Aethionema arabicum
Source: PlantRegMap
Method: promoter scan with the factor's binding motif, no further support

Genes with the motif in their promoter (384):
AA80G00002, AA148G00004, AA61G00133, AA85G00005, AA87G00087, AA29G00092, AA60G00156, AA37G00011, AA33G00120, AA65G00131, AA53G00539, AA31G00879, AA133G00010, AA53G00524, AA18G00024, AA18G00023, AA134G00032, AA131G00050, AA96G00118, AA40G00425, AA3G00200, AA97G00039, AA65G00328, AA18G00126, AA87G00261,
AA10G00456, AA35G00079, AA49G00026, AA32G00993, AA44G00072, AA2G00117, AA10G00330, AA4G00124, AA30G00005, AA19G00076, AA198G00003, AA32G00550, AA39G00317, AA32G01206, AA5G00111, AA10G00214, AA42G00006, AA32G00081, AA26G00274, AA176G00002, AA18G00081, AA61G00364, AA53G00923, AA30G00315, AA40G00242,
AA218G00007, AA31G00690, AA281G00006, AA9G00137, AA26G00355, AA6G00147, AA30G00101, AA61G00678, AA374G00001, AA58G00028, AA32G01154, AA163G00012, AA45G00015, AA10G00088, AA44G00385, AA16G00073, AA53G00005, AA6G00219, AA62G00057, AA93G00096, AA33G00046, AA93G00066, AA5G00033, AA65G00152, AA10G00083,
AA53G01257, AA210G00006, AA87G00376, AA274G00003, AA32G00748, AA37G00193, AA145G00011, AA3G00249, AA60G00211, AA240G00004, AA5G00329, AA32G00562, AA2G00070, AA15G00206, AA184G00006, AA31G00729, AA8G00365, AA29G00197, AA96G00021, AA39G00608, AA61G00170, AA3G00041, AA31G00166, AA96G00020, AA74G00002,
AA71G00011, AA31G00379, AA19G00348, AA53G00061, AA57G00249, AA57G00172, AA75G00040, AA64G00028, AA39G00551, AA44G00307, AA32G00199, AA87G00324, AA21G00344, AA20G00067, AA44G00561, AA102G00252, AA10G00313, AA87G00359, AA30G00290, AA21G00433, AA90G00034, AA20G00088, AA252G00003, AA29G00108, AA93G00189,
AA3G00286, AA35G00078, AA40G00600, AA15G00204, AA32G01180, AA40G00089, AA1087G00001, AA37G00087, AA139G00007, AA53G00683, AA18G00108, AA81G00021, AA29G00270, AA204G00009, AA63G00001, AA29G00142, AA219G00002, AA31G00384, AA57G00101, AA39G00299, AA30G00173, AA10G00413, AA32G00872, AA32G00198, AA21G00317,
AA56G00063, AA98G00007, AA13G00034, AA7G00138, AA87G00009, AA2G00097, AA39G00709, AA28G00014, AA43G00036, AA33G00085, AA8G00192, AA6G00242, AA32G00355, AA123G00050, AA15G00159, AA72G00020, AA61G00407, AA29G00216, AA102G00031, AA13G00017, AA10G00151, AA26G00212, AA3G00289, AA44G00545, AA53G00435,
AA49G00018, AA103G00005, AA31G00155, AA67G00029, AA4G00314, AA53G01092, AA10G00487, AA72G00021, AA87G00353, AA102G00037, AA75G00011, AA60G00166, AA61G00253, AA399G00003, AA123G00059, AA10G00455, AA102G00243, AA39G00769, AA78G00021, AA53G00507, AA51G00027, AA60G00077, AA6G00301, AA53G00455, AA31G00100,
AA53G00059, AA2G00118, AA20G00087, AA32G01170, AA61G00005, AA252G00005, AA228G00018, AA61G00578, AA29G00331, AA60G00065, AA12G00074, AA9G00157, AA8G00298, AA30G00374, AA102G00306, AA303G00006, AA40G00388, AA1G00007, AA239G00003, AA1664G00001, AA59G00010, AA19G00242, AA153G00001, AA81G00022, AA37G00136,
AA1172G00001, AA102G00343, AA61G00177, AA31G00334, AA5G00122, AA5G00034, AA30G00270, AA44G00531, AA571G00004, AA32G00196, AA6G00230, AA168G00029, AA403G00003, AA15G00312, AA12G00178, AA26G00367, AA52G00033, AA191G00004, AA9G00033, AA9G00169, AA37G00039, AA53G00208, AA102G00185, AA29G00305, AA7G00111,
AA61G00365, AA32G00390, AA53G00230, AA26G00422, AA4G00315, AA30G00221, AA31G00670, AA166G00008, AA32G01054, AA53G00357, AA23G00031, AA5G00268, AA240G00007, AA18G00080, AA32G00412, AA19G00080, AA53G00812, AA36G00030, AA87G00182, AA31G00063, AA61G00026, AA61G00435, AA33G00194, AA210G00007, AA53G01091,
AA12G00189, AA46G00036, AA2G00163, AA54G00273, AA26G00368, AA40G00100, AA44G00003, AA93G00255, AA90G00078, AA44G00562, AA600G00002, AA39G00289, AA606G00002, AA32G00661, AA53G00476, AA32G00352, AA21G00287, AA29G00227, AA57G00085, AA87G00288, AA399G00004, AA11G00086, AA33G00249, AA113G00005, AA7G00136,
AA32G00463, AA57G00176, AA634G00003, AA93G00145, AA81G00046, AA252G00004, AA26G00523, AA26G00714, AA53G00060, AA102G00104, AA33G00133, AA18G00090, AA87G00363, AA26G00107, AA61G00542, AA665G00004, AA3G00287, AA96G00078, AA5G00251, AA40G00395, AA44G00559, AA395G00004, AA71G00008, AA63G00007, AA29G00190,
AA53G00734, AA44G00604, AA44G00324, AA29G00115, AA1977G00001, AA61G00627, AA18G00059, AA44G00191, AA40G00497, AA54G00181, AA102G00330, AA72G00011, AA39G00333, AA186G00007, AA57G00299, AA5G00239, AA240G00002, AA93G00285, AA6G00309, AA93G00218, AA76G00011, AA87G00283, AA46G00158, AA44G00473, AA19G00021,
AA33G00146, AA198G00004, AA39G00688, AA39G00325, AA21G00005, AA25G00165, AA60G00155, AA32G00186, AA53G00477, AA8G00008, AA33G00188, AA33G00035, AA37G00160, AA93G00205, AA336G00005, AA10G00203, AA32G00576, AA65G00164, AA10G00306, AA31G00099, AA31G00193, AA5G00133, AA57G00102, AA97G00038, AA44G00653,
AA29G00093, AA32G00471, AA3G00288, AA13G00099, AA10G00316, AA26G00134, AA65G00145, AA5G00273, AA39G00550
